A KEGG organism pathway
Organism: Sphaerospermopsis torques-reginae (Prokaryotes > Bacteria > Cyanobacteriota > Sphaerospermopsis)
Projected from a reference pathway through KEGG orthologs, so not all of it need apply to this organism.
Only part of this genome's gene assignments is listed here.

Interactions and regulation (reference wiring, genes placed by orthology)
K2F26_03835 [MMAB] activates Cob(II)alamin by binding.

Genes
metH (K2F26_18460): methionine synthase [K00548; EC 2.1.1.13]
K2F26_03835: P-loop NTPase family protein [K00798; EC 2.5.1.17]

This pathway is Cobalamin transport and metabolism - Sphaerospermopsis torques-reginae.
KEGG pathway stoq04980
Class: Organismal Systems > Digestive system
